Murein Biosynthesis in Dietzia timorensis ID05 A0528
Subsystem of EMBL GEMs Dietzia timorensis ID05 A0528, a genome-scale metabolic model of Dietzia timorensis ID05 A0528. It holds 8 reactions and 5 genes.
The model file names no subsystems; reactions are grouped by the subsystem or pathway that their identifiers have in BiGG, VMH, KEGG or MetaCyc, so a group may be only a fragment of its pathway.

1. Murein D,D-carboxypeptidase (murein5p3p) (periplasm), EC 3.4.16.4
   H2O + Two linked disacharide pentapeptide and tripeptide murein units (uncrosslinked, middle of chain) → D-Alanine + Two linked disacharide tetrapeptide and tripeptide murein units (uncrosslinked, middle of chain)  (periplasm)
   Genes: WP_083657619.1

2. Murein polymerizing transglycosylase
   2 Undecaprenyl-diphospho-N-acetylmuramoyl-(N-acetylglucosamine)-L-ala-D-glu-meso-2,6-diaminopimeloyl-D-ala-D-ala [cytosol] → 2 H+ [cytosol] + 2 Undecaprenyl diphosphate [cytosol] + Two linked disacharide pentapeptide murein units (uncrosslinked, middle of chain) [periplasm]
   Genes: WP_067470799.1 or WP_067473819.1 or WP_082908711.1

3. Murein crosslinking transpeptidase 1A:(A2pm->D-ala) (periplasm)
   Two linked disacharide pentapeptide murein units (uncrosslinked, middle of chain) → D-Alanine + Two disacharide linked murein units, pentapeptide crosslinked tetrapeptide (A2pm->D-ala) (middle of chain)  (periplasm)
   Genes: WP_067473819.1 or WP_082908517.1

4. Murein D,D-carboxypeptidase (murein5px4p) (periplasm), EC 3.4.16.4
   H2O + Two disacharide linked murein units, pentapeptide crosslinked tetrapeptide (A2pm->D-ala) (middle of chain) → D-Alanine + Two disacharide linked murein units, tetrapeptide corsslinked tetrapeptide (A2pm->D-ala) (middle of chain)  (periplasm)
   Genes: WP_083657619.1

5. Murein crosslinking transpeptidase 1B:(A2pm->A2pm) (periplasm)
   Two linked disacharide pentapeptide murein units (uncrosslinked, middle of chain) → D-Alanyl-D-alanine + Two disacharide linked murein units, pentapeptide corsslinked tripeptide (A2pm->A2pm) (middle of chain)  (periplasm)
   Genes: WP_067473819.1 or WP_082908517.1

6. Murein D,D-carboxypeptidase (murein5p5p) (periplasm), EC 3.4.16.4
   H2O + Two linked disacharide pentapeptide murein units (uncrosslinked, middle of chain) → D-Alanine + Two linked disacharide pentapeptide and tetrapeptide murein units (uncrosslinked, middle of chain)  (periplasm)
   Genes: WP_083657619.1

7. Murein D,D-carboxypeptidase (murein5p4p) (periplasm), EC 3.4.16.4
   H2O + Two linked disacharide pentapeptide and tetrapeptide murein units (uncrosslinked, middle of chain) → D-Alanine + Two linked disacharide tetrapeptide murein units (uncrosslinked, middle of chain)  (periplasm)
   Genes: WP_083657619.1

8. Murein L,D-carboxypeptidase (murein4p4p) (periplasm), EC 3.4.17.13
   H2O + Two linked disacharide tetrapeptide murein units (uncrosslinked, middle of chain) → D-Alanine + Two linked disacharide tetrapeptide and tripeptide murein units (uncrosslinked, middle of chain)  (periplasm)

Genes: WP_067473819.1, WP_082908517.1, WP_083657619.1, WP_067470799.1, WP_082908711.1